# CADM1
Organism: Sus scrofa

Receptors in cell-cell communication lists:
1. CADM1: listed by ConnectomeDB2025; inferred from the human pair; PMID 17250899, 25268382, 30131958
2. CADM2: listed by ConnectomeDB2025; inferred from the human pair; PMID 30131958
3. CADM3: listed by ConnectomeDB2025; inferred from the human pair; PMID 15741237, 30131958
4. CADM4: listed by ConnectomeDB2025; inferred from the human pair; PMID 30131958
5. CRTAM: listed by ConnectomeDB2025; inferred from the human pair; PMID 15811952, 30131958
6. NECTIN3: listed by ConnectomeDB2025; inferred from the human pair; PMID 22703826